Acarbose and validamycin biosynthesis - Noviluteimonas caseinilytica
KEGG pathway lcas00525
Organism: Noviluteimonas caseinilytica (Prokaryotes > Bacteria > other Gammaproteobacteria > Noviluteimonas)
Derived from the reference map by orthology, which does not show that the pathway is active here.
Class: Metabolism > Biosynthesis of other secondary metabolites

## Reactions
  D-Glucose 1-phosphate => dTDP-glucose. dTTP + D-Glucose 1-phosphate <=> Diphosphate + dTDP-glucose (R02328, EC 2.7.7.24). Catalysed by glucose-1-phosphate thymidylyltransferase: rmlA (LYSCAS_19140).
  dTDP-glucose => dTDP-4-oxo-6-deoxy-D-glucose. dTDP-glucose <=> dTDP-4-oxo-6-deoxy-D-glucose + H2O (R06513, EC 4.2.1.46). Catalysed by dTDP-glucose 4,6-dehydratase: rfbB (LYSCAS_19130).
